AMP biosynthesis via salvage pathway in Tessaracoccus defluvii

Class: Purine metabolism. Proteins placed by automatic annotation (unreviewed entries).

Sub-pathway: AMP from ADP
Step 1 of 1: adenylate kinase (EC 2.7.4.3). Genes: adk (H9L22_01955, A0A7H0H6V3)
  AMP + ATP = 2 ADP [RHEA:12973]

Sub-pathway: AMP from adenine
Step 1 of 1: adenine phosphoribosyltransferase (EC 2.4.2.7). Genes: apt (H9L22_04970, A0A7H0H863)
  AMP + diphosphate = 5-phospho-alpha-D-ribose 1-diphosphate + adenine [RHEA:16609]
